Organism: Quercus lobata
Source: MapMan bin assignment (PLAZA 5.0)

Genes assigned to this bin (1):
- LOC115975052 (Regulator of chromosome condensation (RCC1) family with FYVE zinc finger domain-containing protein)

MapMan bin: External stimuli response > gravity > sensing and signalling > regulatory protein factor (RLD)
Identifier: 26.3.1.3
Parent bin: External stimuli response > gravity > sensing and signalling
